Organism: Rattus norvegicus (translated from human by orthology)

Regulation collected from pathway and interaction resources:
- A0A0G2JSI8 regulates transcription of [this gene product] [HTRIdb; PMID 20610535]
- Tp53 (Cellular tumor antigen p53) regulates transcription of [this gene product] [HOCOMOCO, JASPAR, PAZAR, DoRothEA confidence C; PMID 21394211]
- Trim28 (Transcription intermediary factor 1-beta) regulates transcription of [this gene product] [PAZAR; PMID 17542650]

Target: Elapor1
Identifier: F1MAB2